MapMan bin: Protein modification > lipidation > glycophosphatidylinositol (GPI) anchor addition > GPI transamidase complex
Species: Marchantia polymorpha
Database: MapMan bin assignment (PLAZA 5.0)
Identifier: 18.3.4.2
Parent bin: Protein modification > lipidation > glycophosphatidylinositol (GPI) anchor addition
Child terms with annotated genes: Protein modification > lipidation > glycophosphatidylinositol (GPI) anchor addition > GPI transamidase complex > component PIG-K (2); Protein modification > lipidation > glycophosphatidylinositol (GPI) anchor addition > GPI transamidase complex > component PIG-S (1); Protein modification > lipidation > glycophosphatidylinositol (GPI) anchor addition > GPI transamidase complex > component PIG-T (1); Protein modification > lipidation > glycophosphatidylinositol (GPI) anchor addition > GPI transamidase complex > component PIG-U (1); Protein modification > lipidation > glycophosphatidylinositol (GPI) anchor addition > GPI transamidase complex > component GAA1 (1)

Protein modification > lipidation > glycophosphatidylinositol (GPI) anchor addition > GPI transamidase complex > component PIG-K (2):
Mapoly0092s0030, Mapoly0069s0027

Protein modification > lipidation > glycophosphatidylinositol (GPI) anchor addition > GPI transamidase complex > component PIG-S (1):
- Mapoly0045s0104

Protein modification > lipidation > glycophosphatidylinositol (GPI) anchor addition > GPI transamidase complex > component PIG-T (1):
Mapoly0173s0012

Protein modification > lipidation > glycophosphatidylinositol (GPI) anchor addition > GPI transamidase complex > component PIG-U (1):
- Mapoly0001s0316

Protein modification > lipidation > glycophosphatidylinositol (GPI) anchor addition > GPI transamidase complex > component GAA1 (1):
Mapoly0008s0195
